# Tryptophan metabolism - Salipiger abyssi
KEGG pathway paby00380
Organism: Salipiger abyssi (Prokaryotes > Bacteria > Alphaproteobacteria > Salipiger)
Derived from the reference map by orthology, which does not show that the pathway is active here.
Class: Metabolism > Amino acid metabolism

Reactions
3-Hydroxy-L-kynurenine => 3-Hydroxyanthranilate. 3-Hydroxy-L-kynurenine + H2O <=> 3-Hydroxyanthranilate + L-Alanine (R02668, EC 3.7.1.3). Catalysed by kynureninase: Ga0080574_TMP4754.
3-Hydroxyanthranilate => Cinnavalininate. 2 3-Hydroxyanthranilate + 4 Oxygen <=> Cinnavalininate + 2 Superoxide + 2 Hydrogen peroxide + 2 H+ (R02670, EC 1.11.1.21). Catalysed by catalase-peroxidase: Ga0080574_TMP4671.
Indole-3-acetaldehyde => Indole-3-acetate. Indole-3-acetaldehyde + NAD+ + H2O <=> Indole-3-acetate + NADH + H+ (R02678, EC 1.2.1.3). Catalysed by aldehyde dehydrogenase (NAD+): Ga0080574_TMP1244, Ga0080574_TMP2900, Ga0080574_TMP2929, Ga0080574_TMP460, Ga0080574_TMP4962, Ga0080574_TMP4994.
(Indol-3-yl)acetamide => Indole-3-acetate. (Indol-3-yl)acetamide + H2O <=> Indole-3-acetate + Ammonia (R03096, EC 3.5.1.4). Catalysed by amidase: Ga0080574_TMP1131, Ga0080574_TMP139, Ga0080574_TMP87.
L-Formylkynurenine => Formylanthranilate. L-Formylkynurenine + H2O <=> Formylanthranilate + L-Alanine (R03936, EC 3.7.1.3). Catalysed by kynureninase: Ga0080574_TMP4754.
L-Kynurenine => Anthranilate. L-Kynurenine + H2O <=> Anthranilate + L-Alanine (R00987, EC 3.7.1.3). Catalysed by kynureninase: Ga0080574_TMP4754.
2-Oxoadipate => Glutaryl-CoA. 2-Oxoadipate + CoA + NAD+ <=> Glutaryl-CoA + CO2 + NADH + H+ (R01933, EC 1.2.1.-). Catalysed by dihydrolipoyl dehydrogenase: Ga0080574_TMP1013, Ga0080574_TMP2413, Ga0080574_TMP3129, Ga0080574_TMP826; 2-oxoglutarate dehydrogenase E2 component (dihydrolipoamide succinyltransferase): Ga0080574_TMP3132.
Glutaryl-CoA => Crotonoyl-CoA. Glutaryl-CoA + Electron-transferring flavoprotein <=> Crotonoyl-CoA + Reduced electron-transferring flavoprotein + CO2 (R02488, EC 1.3.8.6). Catalysed by glutaryl-CoA dehydrogenase: Ga0080574_TMP169, Ga0080574_TMP5044.
Crotonoyl-CoA => (S)-3-Hydroxybutanoyl-CoA. (S)-3-Hydroxybutanoyl-CoA <=> Crotonoyl-CoA + H2O (R03026, EC 4.2.1.17). Catalysed by 3-hydroxyacyl-CoA dehydrogenase / enoyl-CoA hydratase / 3-hydroxybutyryl-CoA epimerase: Ga0080574_TMP3734.
(S)-3-Hydroxybutanoyl-CoA => Acetoacetyl-CoA. (S)-3-Hydroxybutanoyl-CoA + NAD+ <=> Acetoacetyl-CoA + NADH + H+ (R01975, EC 1.1.1.35). Catalysed by 3-hydroxyacyl-CoA dehydrogenase / enoyl-CoA hydratase / 3-hydroxybutyryl-CoA epimerase: Ga0080574_TMP3734.
Acetoacetyl-CoA => Acetyl-CoA. 2 Acetyl-CoA <=> CoA + Acetoacetyl-CoA (R00238, EC 2.3.1.9). Catalysed by acetyl-CoA C-acetyltransferase: Ga0080574_TMP1240, Ga0080574_TMP1915, Ga0080574_TMP2746, Ga0080574_TMP2862, Ga0080574_TMP2890, Ga0080574_TMP363, Ga0080574_TMP3735, Ga0080574_TMP472, Ga0080574_TMP833.
5-Hydroxyindoleacetaldehyde => 5-Hydroxyindoleacetate. 5-Hydroxyindoleacetaldehyde + NAD+ + H2O <=> 5-Hydroxyindoleacetate + H+ + NADH (R04903, EC 1.2.1.3). Catalysed by aldehyde dehydrogenase (NAD+): Ga0080574_TMP1244, Ga0080574_TMP2900, Ga0080574_TMP2929, Ga0080574_TMP460, Ga0080574_TMP4962, Ga0080574_TMP4994.
